# Degradation of flavonoids - Chryseobacterium cucumeris
KEGG pathway ccuc00946
Organism: Chryseobacterium cucumeris (Prokaryotes > Bacteria > Bacteroidota > Chryseobacterium)
Genes are placed on KEGG's reference pathway by orthology. The organism may not use every step.
Only part of this genome's gene assignments is listed here.
Class: Metabolism > Biosynthesis of other secondary metabolites

[Reactions]
  Daidzin => Daidzein. Daidzin + H2O <=> Daidzein + beta-D-Glucose (R13051, EC 3.2.1.21). Catalysed by beta-glucosidase: JNG87_06690.
  Genistin => Genistein. Genistin + H2O <=> Genistein + beta-D-Glucose (R13052, EC 3.2.1.21). Catalysed by beta-glucosidase: JNG87_06690.
  Isoquercitrin => Quercetin. Isoquercitrin + H2O <=> Quercetin + beta-D-Glucose (R13065, EC 3.2.1.21). Catalysed by beta-glucosidase: JNG87_06690.
  Naringenin 7-O-beta-D-glucoside => Naringenin. Naringenin 7-O-beta-D-glucoside + H2O <=> Naringenin + beta-D-Glucose (R13081, EC 3.2.1.21). Catalysed by beta-glucosidase: JNG87_06690.
